RNA processing > organelle machinery > RNA modification > rRNA methylation > rRNA methyltransferase (CMAL)
Anthoceros agrestis, MapMan bin assignment (PLAZA 5.0)

Identifier: 16.11.3.2.1
Parent bin: RNA processing > organelle machinery > RNA modification > rRNA methylation

Genes assigned to this bin (2):
- AagrBONN_evm.TU.Sc2ySwM_228.2079
- AagrBONN_evm.TU.Sc2ySwM_362.1618
